Organism: Cenchrus purpureus
Source: MapMan bin assignment (PLAZA 5.0)

Genes assigned to this bin (18):
GWHGAORA014299, GWHGAORA039961, GWHGAORA056367, GWHGAORA027961, GWHGAORA007216, GWHGAORA031371, GWHGAORA005126, GWHGAORA025566, GWHGAORA063300, GWHGAORA045059, GWHGAORA005083, GWHGAORA061071, GWHGAORA012481, GWHGAORA012923, GWHGAORA035995, GWHGAORA021199, GWHGAORA036224, GWHGAORA021161

MapMan bin: Lipid metabolism > glycerolipid biosynthesis > phosphatidate > diacylglycerol kinase
Identifier: 5.2.1.4
Parent bin: Lipid metabolism > glycerolipid biosynthesis > phosphatidate
